# htr1b
Organism: Danio rerio

Ligands in cell-cell communication lists:
- s100a10b: listed by ConnectomeDB2025; inferred from the human pair; PMID 19211900